Crygb
Organism: Mus musculus (translated from human by orthology)
Evidence: text mining, prediction, high-throughput screens or automatic expansion of pathway diagrams; not curated as such by hand
Identifier: P04344
Protein name: Gamma-crystallin B

Text-mined or predicted regulation:
1. Igf1r acts on Crygb [NetworKIN; PMID 17570479]
2. Transcription factors without a cited paper, each regulates transcription of Crygb: Cebpa, Ctcf, Hnf4a, Mitf [PAZAR, DoRothEA confidence D]